Organism: Staphylococcus simiae CCM 7213 = CCUG 51256. Proteins placed by automatic annotation (unreviewed entries).

Sub-pathway: acetyl-CoA from acetate
Step 1 of 2: acetate kinase (EC 2.7.2.1). Genes: ackA (SS7213T_02123, G5JG60)
  acetate + ATP = acetyl phosphate + ADP [RHEA:11352]
Step 2 of 2: phosphate acetyltransferase (EC 2.3.1.8). Genes: eutD (SS7213T_02598, G5JGF3)
  acetyl-CoA + phosphate = acetyl phosphate + CoA [RHEA:19521]

Pathway: acetyl-CoA biosynthesis (metabolic intermediate biosynthesis) in Staphylococcus simiae CCM 7213 = CCUG 51256.
